One subsystem of EMBL GEMs Croceitalea dokdonensis DOKDO 023, a genome-scale metabolic model of Croceitalea dokdonensis DOKDO 023: 3 reactions and 3 genes.
The model file names no subsystems; reactions are grouped by the subsystem or pathway that their identifiers have in BiGG, VMH, KEGG or MetaCyc, so a group may be only a fragment of its pathway.

- H2O + (R)-S-Lactoylglutathione => Reduced glutathione + H+ + D-Lactate in the cytosol. Hydroxyacylglutathione hydrolase (EC 3.1.2.6), encoded by WP_054558974.1.
- Dihydroxyacetone phosphate => Methylglyoxal + Phosphate in the cytosol. Methylglyoxal synthase (EC 4.2.3.3), spontaneous (no gene).
- H+ + Methylglyoxal + NADPH => Acetol + NADP+ in the cytosol. Aldose reductase (methylglyoxal) (EC 1.1.1.-), encoded by WP_054558494.1 or WP_054558586.1.

Genes: WP_054558494.1, WP_054558586.1, WP_054558974.1

Subsystem: Methylglyoxal Metabolism